Hydrogen sulfide biosynthesis in Rhodothalassium salexigens DSM 2132

Class: Sulfur metabolism. Proteins placed by automatic annotation (unreviewed entries).

Sub-pathway: sulfite from sulfate
Step 1 of 3: sulfate adenylyltransferase (EC 2.7.7.4). Genes: cysD (EV659_10319, A0A4R2PKP0)
  sulfate + ATP + H(+) = adenosine 5'-phosphosulfate + diphosphate [RHEA:18133]
Step 1 of 3: sulfate adenylyltransferase (EC 2.7.7.4); adenylyl-sulfate kinase (EC 2.7.1.25). Genes: cysN (EV659_10320, A0A4R2PML9)
  sulfate + ATP + H(+) = adenosine 5'-phosphosulfate + diphosphate [RHEA:18133]
  adenosine 5'-phosphosulfate + ATP = 3'-phosphoadenylyl sulfate + ADP + H(+) [RHEA:24152]
